Phosphatidylglycerol biosynthesis in Vibrio algicola

Class: Phospholipid metabolism. Proteins placed by automatic annotation (unreviewed entries).

Sub-pathway: phosphatidylglycerol from CDP-diacylglycerol
Step 2 of 2: phosphatidylglycerophosphatase (EC 3.1.3.27). Genes: pgpA (GFB47_02790, A0A5Q0TGK5)
  a 1,2-diacyl-sn-glycero-3-phospho-(1'-sn-glycero-3'-phosphate) + H2O = a 1,2-diacyl-sn-glycero-3-phospho-(1'-sn-glycerol) + phosphate [RHEA:33751]
